Organism: Lonsdalea quercina. Proteins placed by automatic annotation (unreviewed entries).

Sub-pathway: L-cysteine from L-serine
Step 1 of 2: serine O-acetyltransferase (EC 2.3.1.30). Genes: SAMN02982996_02120 (A0A1H4CTW3)
  L-serine + acetyl-CoA = O-acetyl-L-serine + CoA [RHEA:24560]
Step 2 of 2: cysteine synthase (EC 2.5.1.47). Genes: SAMN02982996_02196 (A0A1H4D794), SAMN02982996_02204 (A0A1H4D865)
  O-acetyl-L-serine + hydrogen sulfide = L-cysteine + acetate [RHEA:14829]

Pathway: L-cysteine biosynthesis (amino-acid biosynthesis) in Lonsdalea quercina.
